D-tagatose 6-phosphate degradation in Salicibibacter cibi

Class: Carbohydrate metabolism. Proteins placed by automatic annotation (unreviewed entries).

Sub-pathway: D-glyceraldehyde 3-phosphate and glycerone phosphate from D-tagatose 6-phosphate
Step 1 of 2: tagatose-6-phosphate kinase (EC 2.7.1.144). Genes: pfkB (HUG20_02830, A0A7T6Z8K9)
  D-tagatofuranose 6-phosphate + ATP = D-tagatofuranose 1,6-bisphosphate + ADP + H(+) [RHEA:12420]
